Organism: Petunia axillaris
Source: MapMan bin assignment (PLAZA 5.0)

Genes assigned to this bin (1):
- Peaxi162Scf00539g00036

MapMan bin: Protein modification > phosphorylation > bifunctional cGMP-dependent protein kinase and phosphatase (PKG)
Identifier: 18.4.23
Parent bin: Protein modification > phosphorylation
